A KEGG organism pathway
Organism: Fusarium graminearum (Eukaryotes > Fungi > Ascomycetes > Sordariomycetes)
Derived from the reference map by orthology, which does not show that the pathway is active here.

[Genes]
FGSG_07008: hypothetical protein [K18723]
FGSG_10087: ATP-dependent RNA helicase DBP5 [K18655; EC 5.6.2.7]
FGSG_10280: Poly(A)+ RNA export protein [K14298]
FGSG_08487: hypothetical protein [K14297]
FGSG_00562: hypothetical protein [K14319]
FGSG_09935: SUMO-conjugating enzyme ubc9 [K10577]
FGSG_09271: transporter SEC13 [K14004]
FGSG_01323: hypothetical protein [K14301]
FGSG_09965: hypothetical protein [K14300]
FGSG_06185: hypothetical protein [K14299]
FGSG_10945: hypothetical protein [K25129]
FGSG_06845: hypothetical protein [K14306]
FGSG_04165: hypothetical protein [K14307]
FGSG_09546: hypothetical protein [K14308]
FGSG_05518: hypothetical protein [K14310]
FGSG_05542: hypothetical protein [K14311]
FGSG_05671: hypothetical protein [K14312]
FGSG_01429: hypothetical protein [K14309]
FGSG_10865: hypothetical protein [K14315]
FGSG_06361: hypothetical protein [K18725]
FGSG_07317: hypothetical protein [K18724]
FGSG_04983: hypothetical protein [K20724]
FGSG_05337: hypothetical protein [K09291]
FGSG_07141: importin subunit alpha [K15042]
FGSG_09454: hypothetical protein [K14293]
FGSG_01854: hypothetical protein [K18752]
FGSG_09780: hypothetical protein [K15436]
FGSG_02233: hypothetical protein [K20221]
FGSG_13254: hypothetical protein [K20222]
FGSG_08910: hypothetical protein [K20223]
FGSG_05276: hypothetical protein [K20224]
FGSG_00748: hypothetical protein [K25201]
FGSG_10894: exportin-1 [K14290]
FGSG_07169: hypothetical protein [K18423]
FGSG_06659: hypothetical protein [K14288]
FGSG_06379: hypothetical protein [K14289]
FGSG_01099: GTP-binding nuclear protein GSP1/Ran [K07936]
FGSG_08811: elongation factor 1-alpha [K03231]
FGSG_07328: hypothetical protein [K12882]
FGSG_05488: nuclear cap-binding protein subunit 2 [K12883]
FGSG_09760: nonsense-mediated mRNA decay protein 3 [K07562]
FGSG_04914: RNA-binding protein 8A [K12876]
FGSG_11636: hypothetical protein [K12877]
FGSG_05858: ATP-dependent RNA helicase FAL1 [K13025; EC 5.6.2.7]
FGSG_02534: hypothetical protein [K14324]
FGSG_08536: hypothetical protein [K14325]
FGSG_06855: hypothetical protein [K12881]
FGSG_10830: hypothetical protein [K12881]
FGSG_09930: ATP-dependent helicase NAM7 [K14326; EC 5.6.2.5, 5.6.2.3]
FGSG_01948: hypothetical protein [K14327]
FGSG_01463: hypothetical protein [K14328]
FGSG_11781: hypothetical protein [K14284]
FGSG_05910: hypothetical protein [K14285]
FGSG_08663: ATP-dependent RNA helicase SUB2 [K12812; EC 5.6.2.7]
FGSG_01097: hypothetical protein [K13171]
FGSG_01197: hypothetical protein [K14294]
FGSG_05424: hypothetical protein [K12878]
FGSG_12776: hypothetical protein [K12879]
FGSG_01062: hypothetical protein [K13174]
FGSG_01292: hypothetical protein [K12880]

The pathway described above: Nucleocytoplasmic transport - Fusarium graminearum
KEGG pathway fgr03013
Class: Genetic Information Processing > Translation
